MapMan bin: External stimuli response > symbiont
Species: Acer truncatum
Database: MapMan bin assignment (PLAZA 5.0)
Identifier: 26.10
Parent bin: External stimuli response
Child terms with annotated genes: External stimuli response > symbiont > symbiosis signalling pathway (29); External stimuli response > symbiont > arbuscule branching (6); External stimuli response > symbiont > lipid biosynthesis (3); External stimuli response > symbiont > solute transport (4)

External stimuli response > symbiont > symbiosis signalling pathway (29):
Atru.chr1.3964, Atru.chr1.3968, Atru.chr11.1717, Atru.chr12.1136, Atru.chr13.128, Atru.chr13.1410, Atru.chr2.1466, Atru.chr3.1156, Atru.chr3.1172, Atru.chr3.2076, Atru.chr3.495, Atru.chr3.497, Atru.chr4.1337_Atru.chr4.1338, Atru.chr4.1470, Atru.chr4.1497, Atru.chr4.2282, Atru.chr4.2285, Atru.chr5.3547, Atru.chr5.407, Atru.chr6.1480, Atru.chr6.2180, Atru.chr6.2181, Atru.chr6.793, Atru.chr7.1378, Atru.chr8.2562,
Atru.chr8.330, Atru.chr9.1825, Atru.chr9.1944, Atru.chr9.2432

External stimuli response > symbiont > arbuscule branching (6):
Atru.chr6.2606, Atru.chr5.988, Atru.chr9.1019, Atru.chr1.91, Atru.chr11.1902, Atru.chr11.2217

External stimuli response > symbiont > lipid biosynthesis (3):
Atru.chr11.330, Atru.chr8.2460, Atru.chr8.2451

External stimuli response > symbiont > solute transport (4):
- Atru.chr1.278
- Atru.chr3.1153
- Atru.chr3.1170
- Atru.chr9.1667
